# OB02G26200 targets (part 2 of 3)

Organism: Oryza brachyantha
Source: PlantRegMap
Method: promoter scan with the factor's binding motif, no further support

Genes with the motif in their promoter, continued:
OB0039G10030, OB07G18050, OB01G33130, OB03G29440, OB06G18800, OB01G33440, OB02G37220, OB04G37710, OB05G25930, OB01G34340, OB11G20530, OB06G15880, OB04G20570, OB10G11780, OB01G29410, OB03G11240, OB05G28220, OB10G18300, OB08G30290, OB01G31630, OB07G29900, OB03G25750, OB01G35590, OB09G15090, OB02G21600,
OB08G29510, OB01G25870, OB11G24980, OB03G39870, OB03G38280, OB05G10520, OB10G14750, OB11G10130, OB01G16810, OB09G23480, OB12G18040, OB08G22090, OB01G53360, OB06G12710, OB01G15960, OB12G25730, OB03G30150, OB09G13470, OB02G34970, OB03G11610, OB06G21250, OB04G28030, OB08G19760, OB03G42330, OB05G29860,
OB03G29960, OB11G13510, OB04G21030, OB10G18490, OB0051G10070, OB07G29010, OB02G18100, OB11G26000, OB06G21490, OB08G16390, OB04G24010, OB06G14270, OB11G22400, OB05G11180, OB02G30090, OB06G11080, OB09G15390, OB10G18180, OB02G33250, OB06G22700, OB02G27350, OB01G23070, OB06G30730, OB01G44880, OB09G26880,
OB09G18010, OB02G13080, OB08G25560, OB11G13290, OB11G15730, OB12G21850, OB10G25260, OB11G11430, OB07G32750, OB06G16560, OB02G19300, OB0164G10010, OB06G11760, OB06G28870, OB01G29330, OB10G26590, OB03G19410, OB07G31210, OB05G15720, OB05G10720, OB02G41410, OB10G17940, OB01G10480, OB06G24060, OB12G11950,
OB11G13690, OB02G31350, OB09G23200, OB05G21820, OB02G32750, OB09G11570, OB04G26820, OB06G21830, OB01G34590, OB04G33470, OB02G23050, OB07G29250, OB01G34560, OB03G12510, OB07G21490, OB06G29160, OB05G23820, OB10G20640, OB06G10160, OB03G42560, OB06G33580, OB03G45050, OB04G30050, OB02G13760, OB0332G10010,
OB05G31520, OB02G31710, OB03G30220, OB12G19000, OB12G18750, OB12G25030, OB02G18040, OB06G16800, OB02G43790, OB01G38640, OB12G13060, OB08G24690, OB01G52140, OB03G46380, OB03G33460, OB08G15780, OB05G17730, OB03G48260, OB07G17940, OB01G32780, OB01G16440, OB02G25180, OB01G53750, OB11G15620, OB09G13630,
OB12G10530, OB07G24390, OB03G44840, OB02G31150, OB01G54300, OB08G16780, EPlOBRG00000001269, OB06G25280, OB04G16790, OB08G26080, OB01G50850, OB07G20440, OB06G28740, OB03G14170, OB12G19460, OB11G19040, OB0044G10020, OB06G16280, OB06G28140, OB09G23770, OB02G12440, OB11G13950, OB08G13020, OB01G52010, OB09G18390,
OB03G23870, OB12G24420, OB10G15990, OB11G16020, OB06G20920, OB02G42260, OB03G46450, OB02G10130, OB02G24520, OB03G36020, OB0037G10180, OB04G37790, OB06G10040, OB11G13020, OB09G21620, OB07G14440, OB02G21820, OB07G11950, OB05G19050, OB02G31960, OB07G14080, OB01G49170, OB06G32460, OB08G18200, OB07G10990,
OB01G45620, OB07G11200, OB06G17750, OB01G53310, OB11G15700, OB10G12530, OB11G16730, OB08G10410, OB01G30790, OB06G18170, OB02G42080, OB01G27400, OB09G19190, OB04G30020, OB01G19400, OB02G40570, OB03G17060, OB03G30700, OB01G21810, OB06G17980, OB05G11580, OB04G11840, OB05G15100, OB03G10420, OB07G14810,
OB03G43810, OB05G16970, OB01G17930, OB03G14040, OB0097G10050, OB03G38950, OB10G20610, OB10G16660, OB03G46820, OB02G28160, OB02G16840, OB02G44720, OB09G20860, OB03G48810, OB03G47770, OB01G15370, OB04G21440, OB01G16620, OB10G11370, OB05G17040, OB07G15850, OB07G28700, OB12G24300, OB04G19690, OB06G15650,
OB04G11890, OB05G12540, OB04G33340, OB05G11270, OB01G12030, OB01G36930, OB02G32660, OB09G21480, OB06G32680, OB01G42650, OB07G20720, OB01G23490, OB03G31950, OB04G24890, OB08G30610, EPlOBRG00000000866, OB08G11640, OB06G26080, OB04G27850, OB08G10660, OB03G26530, OB03G45900, OB08G25770, OB12G22970, OB07G21680,
OB09G21680, OB02G12610, OB05G13120, OB02G20890, OB11G25790, OB10G26490, OB03G47050, OB01G30290, OB07G14240, OB03G15090, OB07G16760, OB03G45620, OB05G21730, OB02G26410, OB11G14980, OB03G37190, OB06G33090, OB08G18990, OB05G31190, OB03G20150, OB01G13930, OB05G14710, OB04G17920, OB04G18910, OB06G29250,
OB01G53000, OB10G15210, OB08G30840, OB04G31440, OB07G12690, OB12G24490, OB08G11540, OB0055G10050, OB06G32410, OB03G22360, OB08G30200, OB03G34280, OB03G41460, OB12G24480, OB02G21520, OB03G17590, OB08G21360, OB09G26720, OB06G10560, OB06G24950, OB06G28970, OB06G11340, OB12G27040, OB05G28880, OB06G11430,
OB04G10710, OB02G17690, OB05G29730, OB12G13950, OB10G16150, OB06G16580, OB03G42920, OB12G11480, OB12G14430, OB02G30980, OB07G16790, OB01G11960, OB07G31990, OB06G18340, OB02G43240, EPlOBRG00000001668, OB06G20540, OB02G42100, OB09G16580, OB10G13930, OB02G16820, OB07G16540, OB01G34770, OB04G29360, OB02G12280,
OB12G26090, OB10G23320, Ob12g0082E03_8, OB05G18850, OB11G10540, OB02G31410, OB05G33740, OB03G12640, OB12G21620, OB01G18750, OB01G26180, OB10G14810, OB11G10290, OB01G37790, OB09G19130, OB11G23040, OB01G51840, OB08G17290, OB12G15660, OB08G24070, OB07G23950, OB04G27750, OB10G10530, OB11G19970, OB12G16420,
OB05G34940, OB02G32710, EPlOBRG00000001387, OB03G25900, OB08G13800, OB01G26880, OB12G20680, OB08G28650, OB05G32390, OB04G36020, OB10G24040, OB02G23440, OB01G15560, OB08G15070, OB11G22030, OB01G31330, OB07G28750, OB06G30510, OB01G48720, OB03G30720, OB07G15140, OB08G27160, OB10G22800, OB04G16940, OB01G34630,
OB05G16450, OB02G30510, OB02G16190, OB08G25180, OB09G16750, OB03G33030, OB06G34960, OB07G23010, OB05G17890, OB03G36830, OB08G28010, OB09G10670, OB01G44350, OB02G12410, OB09G17930, OB10G22170, OB05G13480, OB03G29480, OB02G15010, OB11G25710, OB01G32020, OB06G12210, OB06G13390, OB08G16420, OB01G15570,
OB02G13770, OB01G41460, OB05G19840, EPlOBRG00000001935, OB03G11580, OB03G29860, OB04G10890, OB01G15380, OB07G18950, OB05G15050, OB02G34930, OB01G36500, OB07G27400, OB07G15280, OB12G23090, OB03G27050, OB06G15030, OB11G14160, OB04G14960, OB02G20500, OB03G38570, OB06G16850, OB11G16710, OB03G48580, OB09G21700,
OB01G28290, OB02G15980, OB01G31320, OB01G19330, OB06G11630, OB02G29010, OB05G17370, OB09G14600, OB05G26960, OB03G37300, OB10G24090, EPlOBRG00000001411, OB01G10020, OB04G33170, OB02G17120, OB09G11580, OB05G17390, OB05G14300, OB03G19540, OB06G15360, OB08G11100, OB0263G10010, OB07G13790, OB03G26600, OB04G37000,
OB01G13560, OB04G34160, OB08G29190, OB05G24000, OB08G30310, OB11G23500, OB02G33930, OB01G48920, OB10G16770, OB01G31990, OB02G38470, OB01G26390, OB01G11780, OB05G18410, OB01G21640, OB06G18540, OB12G24170, OB04G33380, OB06G26650, OB01G13920, OB02G41490, OB04G28690, OB12G20410, OB06G11260, OB03G10370,
OB06G19670, OB03G27210, OB10G19990, OB02G31630, OB12G24630, OB12G19490, OB05G25010, OB08G24890, OB09G26350, OB05G20900, OB10G19030, OB02G16450, OB06G28450, OB02G44310, OB03G11710, OB12G10160, OB04G37260, OB04G34260, OB03G34750, OB06G17510, OB07G10580, OB10G11080, OB06G32170, OB03G30480, OB09G22490,
OB06G35510, OB0041G10020, OB01G51340, OB10G24050, OB03G12300, OB02G43520, OB08G19570, OB09G18000, OB05G12420, OB01G34410, OB04G34870, OB03G34520, OB05G28400, OB02G32280, OB01G49210, OB03G30960, OB03G38710, OB01G25750, OB05G10150, OB07G24680, OB08G17520, OB01G35780, OB03G47320, OB07G14980, OB02G19410,
OB01G20240, OB03G19430, OB04G13410, OB01G12560, OB05G31410, OB03G18050, OB07G26900, OB05G12940, OB07G20800, OB01G31580, OB07G11820, OB07G19860, OB08G28870, OB02G28120, OB01G29490, OB02G10120, OB02G42240, OB08G19440, OB07G18670, OB04G36290, OB10G18790, OB02G25490, OB04G20440, OB08G15100, OB04G35200,
OB10G15490, OB03G27450, OB0194G10010, OB0047G10140, OB11G26150, OB02G30110, OB06G30520, OB03G29420, OB03G27800, OB06G13350, OB08G24490, OB0040G10040, OB06G24250, OB11G23710, OB07G20560, EPlOBRG00000000198, OB02G15890, OB08G27330, OB10G21960, OB01G51530, OB10G24240, OB02G19340, OB12G13470, OB12G20650, OB11G25530,
OB02G28060, OB03G14430, OB01G36670, OB02G32560, OB06G30640, OB10G14670, OB07G11450, OB05G21640, OB01G51130, OB04G10780, OB11G26890, OB03G46390, OB11G16740, OB09G10050, OB09G10620, OB03G46800, OB04G32250, OB07G30620, OB03G47330, OB01G33280, OB09G26740, OB01G11020, OB02G20670, OB12G22380, OB10G12330,
OB12G12630, OB01G25580, OB01G19960, OB05G34990, OB03G36790, OB10G22470, OB10G22190, OB02G21970, OB07G12140, OB01G20320, OB06G32110, EPlOBRG00000001399, OB02G11150, OB01G17770, OB01G21660, OB10G12200, OB10G20440, OB02G39050, OB07G28910, OB12G17410, OB12G15360, OB07G27850, OB01G20760, OB01G20640, OB03G36280,
OB01G43760, OB01G15580, OB03G24700, OB04G15980, OB01G23590, OB01G20910, OB02G34270, OB03G23440, OB01G49790, OB07G28110, OB04G31370, OB10G16390, OB05G33470, OB04G12120, OB02G15340, OB11G17340, OB02G35930, OB11G25520, OB02G20700, OB01G15590, OB05G11280, OB03G33210, OB02G13700, OB05G22500, OB08G25960,
OB02G20290, OB05G16250, OB09G12630, OB04G32830, OB07G11990, OB08G20060, OB01G53860, OB03G42340, OB04G21800, OB06G11130, OB04G31310, OB04G20670, OB02G31060, OB05G25680, OB09G17420, OB10G18480, OB07G32130, OB12G15090, OB03G12940, OB03G45120, OB04G14470, OB07G21600, OB03G44240, OB02G38850, OB02G38430,
OB08G12480, OB04G27650, OB02G17410, OB06G28510, OB02G22690, OB02G18060, OB04G36830, OB03G44610, OB06G24260, OB01G52290, OB01G22730, OB0046G10040, EPlOBRG00000001209, OB08G26230, OB09G20470, OB07G23290, OB10G17540, OB04G17330, OB07G12000, OB09G16970, OB06G32200, OB02G25410, OB08G27380, OB07G13240, OB10G27060,
OB03G34840, OB03G45380, OB02G41760, OB01G16840, OB03G28030, OB07G23820, OB05G30490, OB07G18570, OB02G22740, OB01G26620, OB06G24280, OB10G25100, OB10G22570, OB02G14950, OB06G12280, OB03G35170, OB07G29340, OB05G16410, OB03G41750, OB09G18590, OB06G20660, OB05G29400, OB02G17540, OB06G13850, OB12G24530,
OB02G12550, OB01G44870, OB03G41140, OB06G19150, OB04G20110, OB03G28510, OB06G12570, OB07G18680, OB03G21940, OB04G16980, OB04G31710, OB04G15230, OB06G18910, OB06G22290, OB02G11580, OB04G30950, OB06G26310, OB04G32520, OB05G21450, OB02G26630, OB02G22190, OB02G20450, OB07G15980, OB03G44160, OB02G10840,
OB01G15070, OB11G13280, OB06G29070, OB03G12610, OB07G22880, OB01G15900, OB04G11450, OB07G12050, OB02G41290, OB03G42780, OB08G14150, OB08G21400, OB03G41540, OB03G48070, OB07G29360, OB07G27180, OB01G15270, OB06G19870, OB03G36990, OB04G37880, OB05G10560, OB08G17060, OB03G48820, OB01G21000, OB02G36580,
OB06G18740, OB07G16020, OB01G54640, OB07G30570, OB0302G10010, OB04G26530, OB01G28310, OB04G22820, OB07G28120, OB06G16130, OB04G30630, OB12G12960, OB02G25570, OB12G20800, OB05G10910, OB05G10800, OB07G30150, OB03G41820, OB09G15980, OB09G13810, OB01G47440, OB12G24400, OB06G14670, OB11G20140, OB10G24590,
OB03G44420, OB10G11890, OB0037G10250, OB02G35440, OB06G14630, OB06G11770, OB09G23330, OB03G48110, OB11G16430, OB06G14970, OB07G21750, OB05G28240, OB07G13670, OB05G31010, OB08G17370, OB07G20100, OB01G14750, OB01G47990, OB03G15410, OB0046G10010, OB07G12730, OB02G31850, OB01G50380, OB0255G10010, OB03G46790,
OB08G25030, OB03G36190, OB03G35950, OB01G53120, OB01G31860, OB06G13460, OB12G20670, EPlOBRG00000001891, OB12G24130, OB04G31880, OB0123G10050, OB03G16350, OB01G48240, OB09G25830, OB01G19050, OB02G36780, OB11G16540, OB05G21690, OB07G26570, OB05G34390, OB01G53530, OB08G23470, OB05G11530, OB02G37580, OB04G13730,
OB01G17120, OB08G23560, OB03G14450, OB06G17220, OB01G39820, OB09G27150, OB09G15640, OB04G21600, OB05G11870, OB04G14540, OB07G10680, OB02G25420, OB08G12850, OB11G24880, OB09G16230, OB04G35930, OB04G14720, OB0236G10020, OB11G27470, OB04G13540, OB01G45550, OB03G14580, OB12G19130, OB08G20660, OB01G23760,
OB05G28180, OB10G15000, OB04G33180, OB04G25740, OB01G34170, OB08G18740, OB01G17210, OB03G17910, OB09G16780, OB06G14880, OB03G10590, OB05G14070, OB05G10330, OB01G14300, OB01G10870, OB07G29350, OB0151G10020, OB03G47670, OB08G27870, OB02G11850, OB01G34280, OB07G12880, OB02G25550, OB01G26080, OB11G17700,
OB01G22300, OB05G33250, OB07G25090, OB06G13510, OB05G24580, OB11G13440, OB05G23860, OB12G19610, OB05G24670, OB06G31630, OB01G13480, EPlOBRG00000001256, OB06G28180, OB05G27120, OB01G10460, OB06G18190, OB06G31880, OB03G22870, OB11G15670, OB10G18560, OB12G23370, OB03G48080, OB04G16560, OB03G18680, OB05G32860,
OB01G39050, OB07G29940, OB03G22810, OB04G34010, OB01G23910, OB11G27170, OB02G35090, OB05G32900, OB09G22780, OB02G11590, OB09G23390, OB01G52020, OB12G25750, EPlOBRG00000002069, OB05G18630, OB10G10750, OB05G33550, OB12G24640, OB01G13340, OB05G31250, OB07G17970, OB01G47500, OB02G38560, OB02G32550, OB12G15670,
OB08G10600, OB11G15300, OB03G13750, OB02G33170, OB01G45470, OB04G15860, OB06G10760, OB01G54900, OB04G20800, OB11G10580, OB04G15560, EPlOBRG00000001974, OB10G17480, OB06G22120, OB10G18630, OB05G25850, OB12G20700, OB01G51370, OB02G44540, OB04G13720, OB08G30700, OB05G12430, OB05G23980, OB08G10680, OB02G18910,
OB02G23730, OB03G48250, OB06G18900, OB11G24450, OB10G21280, OB01G14660, EPlOBRG00000001903, OB01G38750, OB07G26700, OB02G15560, OB08G17880, OB05G14810, OB10G18520, OB10G17560, OB08G27800, OB08G20150, OB01G28440, EPlOBRG00000000367, OB08G26660, OB10G11990, OB04G24520, OB07G11900, OB01G43950, OB01G49400, OB09G11590,
OB01G10040, OB10G22890, OB11G26720, OB0078G10010, OB01G41140, OB10G25210, OB01G39940, OB06G26910, OB05G27980, OB05G25270, OB03G39880, OB11G23390, OB07G26580, OB10G11920, OB11G14000, OB02G19630, OB01G53370, OB06G27700, OB02G21270, OB09G10170, OB08G11210, OB06G14990, OB10G14950, OB01G37500, OB04G10690,
OB03G46100, OB10G15460, OB12G21870, OB10G13720, OB03G42930, OB12G24290, OB06G30200, OB10G10810, OB07G29410, OB03G30300, OB02G28590, OB08G10580, OB07G20790, OB0066G10020, OB12G14260, OB05G29670, OB08G27130, OB12G14320, OB05G23940, OB03G36680, OB01G54970, OB12G24580, OB01G39720, OB09G24530, OB06G16530,
OB08G16410, OB05G28040, OB10G13030, OB05G24520, OB07G16810, OB04G32920, OB06G30040, OB04G26330, OB07G27230, OB09G18530, OB04G33630, OB07G23000, OB09G19680, OB09G14870, OB12G20860, EPlOBRG00000001372, OB03G27510, OB10G15400, OB06G18150, OB11G11480, OB05G11340, OB07G31840, OB01G45770, OB05G14690, OB06G26680,
OB06G19090, OB06G17640, OB05G27870, OB10G24670, OB09G27110, OB02G42350, OB01G14460, OB07G21090, OB05G10530, OB07G18260, OB06G18580, OB12G19730, OB06G15180, OB04G20980, OB04G11030, OB11G24230, OB06G35980, OB05G11250, OB05G31240, OB08G22890, OB04G11850, OB07G12740, OB05G30860, OB03G31400, OB01G10880,
OB08G22550, OB08G22180, OB01G17910, OB03G41910, OB03G20180, OB10G20740, OB01G24770, OB06G17340, OB10G18860, OB06G21500, OB05G24860, OB08G30910, OB03G44020, OB03G40720, OB08G28020, OB01G29500, OB11G22690, OB02G26440, OB06G14710, OB11G20650, OB02G30440, OB01G18620, OB02G29790, OB12G14620, OB07G19280,
OB09G21930, OB03G32950, OB08G26790, OB09G24170, OB02G43450, OB09G25760, OB10G26000, OB04G14350, OB04G31100, OB02G18520, OB05G18120, EPlOBRG00000001032, OB11G21660, OB08G24280, OB01G16650, OB05G10640, OB06G24070, OB03G30170, OB01G25720, OB03G16030, OB01G21170, OB11G11120, OB08G19270, OB06G17810, OB03G19510,
OB01G54190, OB01G14160, OB01G21560, OB06G23000, OB03G18630, OB03G24490, OB09G15010, OB09G25750, OB0039G10100, OB05G25150, OB07G22010, OB10G16820, OB01G40450, OB10G26470, OB06G24390, OB01G51320, OB07G20650, OB01G38620, OB02G11400, OB01G50920, OB10G18770, OB07G31730, OB06G25940, OB06G11820, OB08G17380,
OB03G13830, OB01G19290, OB10G23440, OB12G26180, OB08G14520, OB11G27940, OB01G27030, OB02G33360, OB11G10720, OB12G16730, OB02G24300, OB07G20820, OB02G39700, OB02G10690, OB06G10960, OB05G34180, OB02G38750, OB04G13920, OB10G15420, OB10G17500, OB0349G10010, OB03G29710, OB01G36950, OB04G33090, OB12G26350,
OB01G10110, OB03G36470, OB09G24640, OB05G23470, OB12G13370, OB02G18420, OB05G32470, OB03G35430, OB01G24880, OB07G30470, OB02G27160, OB08G24000, OB07G20320, OB06G12610, OB08G16830, OB06G29010, OB03G44040, OB03G15710, OB02G18560, OB02G14860, OB07G24140, OB09G10950, OB09G16790, OB12G24320, OB01G18930,
EPlOBRG00000000977, OB02G41860, OB06G15310, OB03G48350, OB10G22240, OB06G14680, OB02G10060, OB05G16360, OB06G23690, OB10G20100, OB03G33150, OB07G18450, OB01G47270, OB09G18600, OB09G17350, OB09G14830, OB08G13070, OB12G16080, OB12G14090, EPlOBRG00000001470, OB04G35170, OB07G23660, OB05G28660, OB09G16220, OB03G44030,
OB08G24140, OB10G10730, OB09G18990, OB02G44620, OB02G34860, OB04G10150, OB08G12920, OB10G20070, OB11G14580, OB02G44770, OB06G14800, OB01G53620, OB06G13760, OB07G24360, OB05G35200, OB07G15340, OB03G33920, OB06G19210, OB02G41730, OB07G22650, OB03G22960, OB05G35660, OB05G10730, OB02G24160, OB06G14330,
OB07G20900, OB08G11360, OB01G47640, EPlOBRG00000002020, OB10G25770, OB01G47830, OB04G15520, OB11G11560, OB06G24140, OB06G25520, OB04G17180, OB08G30470, OB06G19770, OB09G26890, OB02G13730, OB02G25370, OB02G17890, OB01G38410, OB06G14530, OB06G29860, OB0207G10030, OB03G24060, OB03G15520, OB07G30070, OB01G50310,
OB03G45160, OB08G29440, OB12G15790, OB09G26260, OB03G47270, OB06G15260, OB10G14620, OB02G14690, OB10G21550, OB12G16500, OB01G51400, OB09G12600, OB09G15310, OB05G25770, OB10G12040, OB05G13830, OB08G13520, OB02G24770, OB06G20080, OB07G22980, OB05G24350, OB12G12210, OB01G32300, OB04G20250, OB03G12140,
OB02G37130, OB06G27490, OB04G14890, OB06G26590, OB09G12140, OB02G11870, OB08G11670, OB11G16500, OB03G10390, OB02G22080, OB05G31880, OB02G21310, OB01G44650, OB04G12460, OB09G16310, OB07G11840, OB03G28990, OB02G16090, OB03G43380, OB03G43550, OB02G22930, OB11G14440, OB09G22660, OB0103G10030, OB08G20980,
OB0128G10020, OB04G20290, OB05G27790, OB03G12450, OB06G13720, OB01G32690, OB05G29940, OB09G23880, OB10G16130, OB09G21580, OB02G19870, OB02G10950, OB03G22280, OB05G18230, OB01G21950, OB02G34250, OB07G25680, OB08G23780, OB11G13390, OB12G17960, OB04G30110, OB01G36810, OB04G37300, OB05G33720, OB10G16710,
OB01G10470, OB11G27870, OB12G16350, OB06G13130, OB01G23000, OB01G38470, OB02G20320, OB06G14750, OB09G25960, OB05G27800, OB10G16520, OB01G41160, OB12G26320, OB04G20680, OB12G14810, OB05G17470, OB09G27030, OB03G28160, OB05G23140, OB08G10170, OB11G14850, OB01G12000, OB01G22000, OB05G17190, OB05G32490,
OB02G15120, OB10G13290, OB04G10770, OB07G27680, EPlOBRG00000001653, OB01G12680, OB07G15820, OB10G17120, OB06G24690, OB01G37310, OB05G10100, OB06G28790, OB06G14210, OB05G27430, OB04G36950, OB02G22150, OB10G18980, OB04G32850, OB01G10010, OB08G26130, OB06G11410, OB06G19140, OB03G39430, OB03G22200, OB07G23030,
OB10G16860, OB05G11470, OB02G36920, OB08G10470, OB10G20510, OB01G20060, OB12G12440, OB06G22390, OB06G24650, OB12G24590, OB09G21370, OB04G25370, OB03G37090, OB11G20040, OB07G12490, OB04G33040, OB09G15690, OB10G25480, OB03G13850, OB09G15650, OB03G28360, OB03G45650, OB01G31420, OB03G37910, OB09G21200,
OB03G47300, OB08G22850, OB05G30090, OB08G12360, OB07G16150, OB04G18620, OB02G18860, OB05G28560, OB02G14530, OB02G18470, OB09G21420, OB08G23320, OB02G37110, OB04G16620, OB03G10270, OB04G32210, OB01G24490, OB08G13000, OB03G41070, OB09G19930, OB02G26950, OB05G15940, OB01G34150, OB07G11930, OB05G28420,
OB10G15820, OB11G22980, OB01G19430, OB11G23700, OB10G19420, OB08G17660, OB09G19730, OB05G27150, OB0215G10010, OB02G26220, OB05G27560, OB12G14900, OB02G44490, OB02G12780, OB03G16150, OB03G27650, OB06G33660, OB01G54100, OB06G16510, OB02G45010, OB01G14620, OB08G15530, OB01G18170, OB01G53500, OB06G35660,
OB08G12750, OB12G17860, OB11G10790, OB06G24050, OB01G28260, OB08G15970, OB02G37280, OB05G20460, OB01G20700, OB11G25440, OB10G17210, OB09G19290, OB04G31780, OB04G31770, OB01G45970, OB01G47140, OB04G34390, OB10G20900, OB06G29680, OB07G31970, OB11G12310, OB10G21540, OB05G30240, EPlOBRG00000000112, OB09G16390,
OB04G22250, OB02G12840, OB01G23060, OB03G48470, OB05G35190, OB02G43950, OB07G19960, EPlOBRG00000001634, OB03G16880, OB09G25500, OB05G32460, OB11G23520, OB02G31290, OB03G34870, OB11G27570, OB03G34620, OB02G15390, OB01G16340, OB09G22030, OB12G16910, OB08G12940, OB08G11830, OB04G37810, OB05G34740, EPlOBRG00000001833,
OB02G18480, OB02G18610, OB0262G10010, OB05G24490, OB03G13460, OB06G34510, OB02G23040, OB08G25720, OB11G17090, OB01G33040, OB08G11330, OB11G25410, OB09G10270, OB10G20300, OB12G24450, OB07G30270, OB04G18820, OB10G14640, OB10G11830, OB02G21160, OB12G10130, OB03G42760, OB08G22700, OB0156G10010, OB08G17010,
OB09G13740, OB01G13470, OB10G17350, OB06G34030, OB02G26500, OB07G28310, OB03G40430, OB02G23580, OB07G27970, OB08G17670, OB01G22290, OB03G30440, OB01G44810, OB06G23610, OB02G38030, OB11G21160, OB07G29310, OB01G19470, OB01G26970, OB03G38320, OB12G12780, OB03G21800, OB07G13130, OB08G29390, OB01G10360,
OB10G22480, OB01G17330, OB05G13130, OB01G19990, OB02G44960, OB03G30180, OB02G22800, OB03G35750, OB10G10110, OB01G37530, OB12G19070, OB08G21120, OB04G34760, OB01G34100, OB05G21350, OB11G24960, OB0297G10010, OB04G35130, OB07G27610, OB08G19940, OB03G38840, OB09G21390, OB03G38160, OB09G23040, OB04G34070,
OB08G30070, OB04G28330, OB08G20040, OB06G20910, OB05G15470, EPlOBRG00000001438, OB01G29750, OB07G28300, OB03G39770, OB07G25920, OB10G13000, OB05G32080, OB02G22570, OB07G32510, OB02G28850, OB12G20400, OB07G22140, OB08G11120, OB05G15890, OB05G13060, OB10G11450, OB01G38270, OB05G22760, OB02G28250, OB01G31490,
OB08G11740, OB05G14280, OB05G21920, OB11G27490, OB07G13500, OB02G42680, OB08G16500, OB11G14470, OB02G42480, OB08G14390, OB05G16380, OB06G33300, OB06G24300, OB01G18260, OB07G21240, OB01G46510, OB08G23730, OB03G11090, OB01G26590, OB12G22500, OB01G11680, OB11G12750, OB01G26100, OB07G15010, OB09G11800,
OB10G19640, OB04G16640, OB04G16030, OB04G36570, OB01G13570, OB12G23010, OB07G22060, OB10G20260, OB10G16680, OB04G25430, OB02G16180, OB04G18270, OB12G10780, OB12G23130, OB07G24340, OB11G22170, OB06G34320, OB03G42830, OB01G47490, OB06G26500, OB06G26750, OB12G25650, OB05G29110, OB12G11970, OB05G27840,
OB03G23660, OB09G22280, OB03G24950, OB02G15350, OB02G44010, OB08G10610, OB05G33840, OB01G49430, OB10G19590, OB01G22860, OB03G48750, OB07G21020, OB03G33200, OB02G35200, OB02G22850, OB03G42100, OB01G27800, OB04G37420, OB09G23670, OB12G25140, OB11G22710, OB02G44180, OB08G21270, OB05G33730, OB11G25560,
OB10G19620, OB06G28820, OB02G21250, OB09G16680, OB04G32170, OB07G12860, OB04G15600, OB01G11030, OB09G13640, OB02G28170, OB06G13600, OB03G43590, OB02G37050, OB03G45360, OB06G22040, OB04G17170, OB11G28090, OB02G10790, OB06G25380, OB03G20470, OB03G46120, OB04G13810, OB07G13230, OB10G12890, OB02G27020,
OB08G26170, OB10G26060, OB11G21590, OB07G10560, OB10G14320, OB10G20550, OB07G14740, OB10G19760, OB03G17480, OB06G34440, OB12G15810, OB03G14690, OB08G13010, OB02G32370, EPlOBRG00000001947, OB12G25350, OB02G28860, OB0055G10010, OB08G28970, OB08G25060, OB04G22590, OB03G37950, OB01G30190, OB08G25990, OB03G18120,
OB03G14440, OB0325G10010, OB01G39590, OB02G23780, OB0216G10010, OB12G14540, OB0103G10020, OB05G12320, OB08G28850, OB10G18510, OB03G40490, OB01G29160, OB05G12800, OB02G42440, OB03G14660, OB03G24940, OB01G48220, OB10G17960, OB10G10310, OB03G36900, OB10G21440, OB01G18000, OB08G16530, OB12G11780, OB06G20040,
OB06G32600, OB12G19890, OB02G38460, OB05G12060, OB03G48790, OB10G12170, OB02G37890, OB08G28000, OB06G31360, OB02G37660, OB03G15860, OB12G11690, OB02G16690, OB01G21970, OB01G22920, OB07G27300, OB04G36360, OB01G25890, OB06G28950, OB04G16850, OB08G25320, OB03G18660, OB08G15670, OB05G34290, OB07G19480,
OB04G33070, OB07G26200, OB01G14390, OB04G30570, OB02G27610, OB05G13280, OB07G25450, OB08G23140, OB11G12270, OB11G12890, OB01G21910, OB07G23390, OB07G29670, OB03G24860, OB06G28840, OB06G30310, OB04G16580, OB08G21410, OB12G21820, OB02G14840, OB10G20330, OB04G31740, OB02G11020, OB01G54810, OB06G30050,
OB02G23710, OB03G13550, OB08G10930, OB02G17500, OB02G42030, OB05G31340, OB03G43170, OB05G35260, OB07G26400, OB10G25230, OB01G26470, OB10G22140, EPlOBRG00000001247, OB05G13010, OB01G33870, OB11G23440, OB12G20280, OB02G31890, OB03G11660, OB04G15910, OB08G18420, OB05G13820, OB03G31250, OB05G11170, OB01G14010,
OB04G17380, OB08G13880, OB02G18990, OB07G27770, OB05G33680, OB11G27310, OB06G16710, EPlOBRG00000000912, OB01G30930, OB12G23470, OB10G19090, OB0176G10010, OB07G21730, OB12G20070, OB10G20670, OB10G11680, OB11G11260, OB04G20140, OB01G40100, OB12G12950, OB01G27690, OB06G35600, OB08G27000, OB06G33040, OB06G19830,
OB05G34580, OB08G14370, OB07G32860, OB10G19820, OB01G35840, EPlOBRG00000001266, OB05G31030, OB08G18440, OB07G20680, OB09G13450, OB08G28530, OB01G21960, OB03G19400, OB09G16650, OB12G22270, OB02G22310, OB08G20450, OB01G16610, OB01G23340, OB03G12790, OB05G29620, OB04G36130, OB07G23960, OB07G14670, OB05G20640,
OB10G17370, OB03G44650, OB06G35690, OB01G51920, OB01G33520, OB02G15060, OB03G10890, OB08G27150, OB11G14730, OB01G22640, OB11G21910, OB08G15510, OB08G24290, OB07G22530, OB01G39610, OB01G17440, OB03G24110, OB12G26590, OB02G28130, OB03G35280, OB06G10140, OB06G28910, OB01G46430, OB02G19440, OB02G26970,
OB09G24520, OB06G10490, OB0123G10010, EPlOBRG00000001038, OB08G14090, OB0116G10050, OB0085G10010, OB08G14130, OB01G38420, OB01G10050, OB02G43020, OB06G30780, OB04G15950, OB04G37450, OB01G43650, OB12G17200, OB10G21810, EPlOBRG00000000257, OB05G26250, OB01G40300, OB10G21670, OB03G17970, OB04G10310, OB0076G10060, OB06G18030,
OB10G17150, OB07G28640, OB06G33430, OB05G14990, OB02G34720, OB03G46460, OB01G50870, OB10G19900, OB06G14890, OB08G16490, OB08G15890, OB01G31000, OB08G13910, OB09G21880, EPlOBRG00000001471, OB01G16210, OB12G24390, OB07G31670, OB04G22630, OB09G27090, OB07G31360, OB02G37810, OB05G32940, OB01G33210, OB05G28730,
OB01G32340, OB11G21820, OB06G13300, OB11G13080, OB12G13380, OB07G18980, OB07G27520, OB02G38060, OB11G25000, OB02G30550, OB11G27960, OB04G37840, OB05G33690, OB12G18020, OB02G22300, OB09G18740, OB10G20350, OB01G41170, OB09G18640, OB03G27740, OB02G42450, OB05G19700, OB06G21160, EPlOBRG00000001627, OB0096G10030,
OB08G19950, OB06G26160, OB09G17090, OB03G34260, OB12G22890, OB11G15690, OB11G23830, OB04G31960, OB04G31820, OB01G41640, OB12G20590, OB11G16270, OB02G27890, OB12G25460, OB11G19800, OB10G16200, OB01G19780, OB09G17240, OB04G29770, OB02G11860, OB07G16310, OB06G12970, OB05G18750, OB03G34590, OB04G12540,
OB02G35890, OB07G28320, OB02G33200, OB08G23800, OB10G21570, OB0065G10020, OB08G29530, OB05G26840, EPlOBRG00000001460, OB06G16080, OB10G10060, OB04G16210, OB12G16440, OB02G32360, OB11G12190, OB12G26210, OB02G17980, OB01G11170, OB04G17850, OB06G14460, OB07G20580, OB11G10440, OB01G34310, OB10G11740, OB0093G10070,
OB03G30620, OB08G14050, OB04G34480, OB08G24450, OB01G24820, OB01G39760, OB03G39360, OB05G29270, OB12G19500, OB08G23060, OB07G27260, OB10G11380, OB01G15540, OB08G11650, OB10G12320, OB12G18110, OB12G15280, OB05G23390, OB03G21010, OB04G10050, OB08G17090, OB03G19930, OB05G23800, OB09G16530, OB01G54480
